293424.3 (emmamglass/bacterialvaginosis_interactions): Methane metabolism
Organism: uncultured Gardnerella sp.
3 reactions and 3 genes.
The model file names no subsystems; reactions are grouped by the subsystem or pathway that their identifiers have in BiGG, VMH, KEGG or MetaCyc, so a group may be only a fragment of its pathway.
Identifiers like cthm:CFE_0172 are KEGG genes, often of other species, which seem to stand in for this genome's matching genes.

1. carbon-monoxide,water:ferredoxin oxidoreductase, EC 1.2.7.4
   CO2 + 3 H+ + Reducedferredoxin ⇌ CO + H2O + Oxidizedferredoxin  (cytosol)
   Genes: cthm:CFE_0172

2. 5,10-methylenetetrahydromethanopterin:glycine hydroxymethyltransferase, EC 2.1.2.-, 2.1.2.1
   H4MPT + L-Serine ⇌ 5,10-Methylenetetrahydromethanopterin + H2O + Glycine  (cytosol)
   Genes: emt:CPZ25_004365

3. Fructose-Bisphosphate Aldolase, Putative, EC 4.1.2.13
   Glycerone-phosphate + Glyceraldehyde3-phosphate ⇌ D-fructose-1,6-bisphosphate  (cytosol)
   Genes: gva:HMPREF0424_0114

Genes: cthm:CFE_0172, emt:CPZ25_004365, gva:HMPREF0424_0114